DNA damage response > DNA damage sensing and signalling > ATR pathway > 9-1-1 DNA damage sensor complex > component RAD1-LIKE
Solanum lycopersicum, MapMan bin assignment (MapMan store resource 539)

Identifier: 14.1.2.1.2
Parent bin: DNA damage response > DNA damage sensing and signalling > ATR pathway > 9-1-1 DNA damage sensor complex

Genes assigned to this bin (1):
- LOC101262742 (uncharacterized LOC101262742)
